# Protein biosynthesis > ribosome biogenesis > small ribosomal subunit (SSU) > SSU proteome > component RPS17

Organism: Erigeron canadensis
Source: MapMan bin assignment (PLAZA 5.0)

Genes assigned to this bin (3):
- ECA232G0198
- ECA238G0791
- ECA238G2703

Identifier: 17.1.3.1.19
Parent bin: Protein biosynthesis > ribosome biogenesis > small ribosomal subunit (SSU) > SSU proteome
